One subsystem of EMBL GEMs Bacillus anthracis str Ames, a genome-scale metabolic model of Bacillus anthracis str Ames: 100 reactions and 15 genes.
The model file names no subsystems; reactions are grouped by the subsystem or pathway that their identifiers have in BiGG, VMH, KEGG or MetaCyc, so a group may be only a fragment of its pathway.

- Dodecanoyl-ACP (n-C12:0ACP) + H+ + Phosphate => Acyl carrier protein + Dodecanoly-phosphate (n-C12:0) in the cytosol. Acyl-(acyl carrier protein):phosphate acyltransferase (C12:0), encoded by NP_846233.1.
- Dodecanoly-phosphate (n-C12:0) + Glycerol 3-phosphate => 1-dodecanoyl-sn-glycerol 3-phosphate + H+ + Phosphate in the cytosol. Acyl-phosphate:glycerol-3-phosphate acyltransferase (C12:0), encoded by NP_844843.1 or NP_845928.1.
- 1-dodecanoyl-sn-glycerol 3-phosphate + Dodecanoyl-ACP (n-C12:0ACP) => Acyl carrier protein + 1,2-didodecanoyl-sn-glycerol 3-phosphate in the cytosol. 1-tetradecanoyl-sn-glycerol 3-phosphate O-acyltransferase (n-C12:0) (EC 2.3.1.51), encoded by NP_844631.1.
- CTP + H+ + 1,2-didodecanoyl-sn-glycerol 3-phosphate => CDP-1,2-didodecanoylglycerol + Diphosphate in the cytosol. CDP-diacylglycerol synthetase (n-C12:0) (EC 2.7.7.41), encoded by NP_847055.1.
- CDP-1,2-didodecanoylglycerol + L-Serine => CMP + H+ + Phosphatidylserine (didodecanoyl, n-C12:0) in the cytosol. Phosphatidylserine syntase (n-C12:0) (EC 2.7.8.8), encoded by NP_843891.1.
- H+ + Phosphatidylserine (didodecanoyl, n-C12:0) => CO2 + Phosphatidylethanolamine (didodecanoyl, n-C12:0) in the cytosol. Phosphatidylserine decarboxylase (n-C12:0) (EC 4.1.1.65), no gene assigned.
- H2O + 1,2-didodecanoyl-sn-glycerol 3-phosphate => 1,2-Diacyl-sn-glycerol (didodecanoyl, n-C12:0) + Phosphate in the cytosol. Phosphatidate phosphatase (n-C12:0), no gene assigned.
- 1,2-Diacyl-sn-glycerol (didodecanoyl, n-C12:0) + ATP => ADP + H+ + 1,2-didodecanoyl-sn-glycerol 3-phosphate in the cytosol. Diacylglycerol kinase (n-C12:0), encoded by NP_842870.1 or NP_846749.1.
- H+ + Myristoyl-ACP (n-C14:0ACP) + Phosphate => Acyl carrier protein + Tetradecanoyl-phosphate (n-C14:0) in the cytosol. Acyl-(acyl carrier protein):phosphate acyltransferase (C14:0), encoded by NP_846233.1.
- Glycerol 3-phosphate + Tetradecanoyl-phosphate (n-C14:0) => 1-tetradecanoyl-sn-glycerol 3-phosphate + H+ + Phosphate in the cytosol. Acyl-phosphate:glycerol-3-phosphate acyltransferase (C14:0), encoded by NP_844843.1 or NP_845928.1.
- 1-tetradecanoyl-sn-glycerol 3-phosphate + Myristoyl-ACP (n-C14:0ACP) => Acyl carrier protein + 1,2-ditetradecanoyl-sn-glycerol 3-phosphate in the cytosol. 1-tetradecanoyl-sn-glycerol 3-phosphate O-acyltransferase (n-C14:0) (EC 2.3.1.51), encoded by NP_844631.1.
- CTP + H+ + 1,2-ditetradecanoyl-sn-glycerol 3-phosphate => CDP-1,2-ditetradecanoylglycerol + Diphosphate in the cytosol. CDP-diacylglycerol synthetase (n-C14:0) (EC 2.7.7.41), encoded by NP_847055.1.
- CDP-1,2-ditetradecanoylglycerol + L-Serine => CMP + H+ + Phosphatidylserine (ditetradecanoyl, n-C14:0) in the cytosol. Phosphatidylserine syntase (n-C14:0), encoded by NP_843891.1.
- H+ + Phosphatidylserine (ditetradecanoyl, n-C14:0) => CO2 + Phosphatidylethanolamine (ditetradecanoyl, n-C14:0) in the cytosol. Phosphatidylserine decarboxylase (n-C14:0), no gene assigned.
- H2O + 1,2-ditetradecanoyl-sn-glycerol 3-phosphate => 1,2-Diacyl-sn-glycerol (ditetradecanoyl, n-C14:0) + Phosphate in the cytosol. Phosphatidate phosphatase (n-C14:0), no gene assigned.
- 1,2-Diacyl-sn-glycerol (ditetradecanoyl, n-C14:0) + ATP => ADP + H+ + 1,2-ditetradecanoyl-sn-glycerol 3-phosphate in the cytosol. Diacylglycerol kinase (n-C14:0), encoded by NP_842870.1 or NP_846749.1.
- H+ + Phosphate + Cis-tetradec-7-enoyl-[acyl-carrier protein] (n-C14:1) => Acyl carrier protein + Tetradecanoyl-phosphate (n-C14:1) in the cytosol. Acyl-(acyl carrier protein):phosphate acyltransferase (C14:1), encoded by NP_846233.1.
- H2O + Tetradecanoyl-phosphate (n-C14:1) => 2 H+ + Phosphate + Tetradecenoate (n-C14:1) in the cytosol. Acylphosphatase (C14:1), no gene assigned.
- 2-Acyl-sn-glycero-3-phosphoethanolamine (n-C14:1) + ATP + Tetradecenoate (n-C14:1) => AMP + Phosphatidylethanolamine (ditetradec-7-enoyl, n-C14:1) + Diphosphate in the cytosol. 2-acyl-glycerophospho-ethanolamine acyltransferase (n-C14:1), no gene assigned.
- 2-Acyl-sn-glycero-3-phosphoglycerol (n-C14:1) + ATP + Tetradecenoate (n-C14:1) => AMP + Phosphatidylglycerol (ditetradec-7-enoyl, n-C14:1) + Diphosphate in the cytosol. 2-acyl-glycerophospho-glycerol acyltransferase (n-C14:1), no gene assigned.
- H+ + Palmitoyl-ACP (n-C16:0ACP) + Phosphate => Acyl carrier protein + Hexadecanoyl-phosphate (n-C16:0) in the cytosol. Acyl-(acyl carrier protein):phosphate acyltransferase (C16:0), encoded by NP_846233.1.
- Glycerol 3-phosphate + Hexadecanoyl-phosphate (n-C16:0) => 1-hexadecanoyl-sn-glycerol 3-phosphate + H+ + Phosphate in the cytosol. Acyl-phosphate:glycerol-3-phosphate acyltransferase (C16:0), encoded by NP_844843.1 or NP_845928.1.
- 1-hexadecanoyl-sn-glycerol 3-phosphate + Palmitoyl-ACP (n-C16:0ACP) => Acyl carrier protein + 1,2-dihexadecanoyl-sn-glycerol 3-phosphate in the cytosol. 1-hexadecanoyl-sn-glycerol 3-phosphate O-acyltransferase (n-C16:0) (EC 2.3.1.51), encoded by NP_844631.1.
- CTP + H+ + 1,2-dihexadecanoyl-sn-glycerol 3-phosphate => CDP-1,2-dihexadecanoylglycerol + Diphosphate in the cytosol. CDP-diacylglycerol synthetase (n-C16:0) (EC 2.7.7.41), encoded by NP_847055.1.
- CDP-1,2-dihexadecanoylglycerol + Myo-Inositol => CMP + H+ + Phosphatidyl 1D myo inositol in the cytosol. CDPPT160, no gene assigned.
- CDP-1,2-dihexadecanoylglycerol + L-Serine => CMP + H+ + Phosphatidylserine (dihexadecanoyl, n-C16:0) in the cytosol. Phosphatidylserine syntase (n-C16:0) (EC 2.7.8.8), encoded by NP_843891.1.
- H+ + Phosphatidylserine (dihexadecanoyl, n-C16:0) => CO2 + Phosphatidylethanolamine (dihexadecanoyl, n-C16:0) in the cytosol. Phosphatidylserine decarboxylase (n-C16:0) (EC 4.1.1.65), no gene assigned.
- H+ + Cis-hexadec-9-enoyl-[acyl-carrier protein] (n-C16:1) + Phosphate => Acyl carrier protein + Hexadecanoyl-phosphate (n-C16:1) in the cytosol. Acyl-(acyl carrier protein):phosphate acyltransferase (C16:1), encoded by NP_846233.1.
- Glycerol 3-phosphate + Hexadecanoyl-phosphate (n-C16:1) => 1-hexadec-9-enoyl-sn-glycerol 3-phosphate + H+ + Phosphate in the cytosol. Acyl-phosphate:glycerol-3-phosphate acyltransferase (C16:1), encoded by NP_844843.1 or NP_845928.1.
- 1-hexadec-9-enoyl-sn-glycerol 3-phosphate + Cis-hexadec-9-enoyl-[acyl-carrier protein] (n-C16:1) => Acyl carrier protein + 1,2-dihexadec-9-enoyl-sn-glycerol 3-phosphate in the cytosol. 1-hexadec-7-enoyl-sn-glycerol 3-phosphate O-acyltransferase (n-C16:1) (EC 2.3.1.51), encoded by NP_844631.1.
- CTP + H+ + 1,2-dihexadec-9-enoyl-sn-glycerol 3-phosphate => CDP-1,2-dihexadec-9-enoylglycerol + Diphosphate in the cytosol. CDP-diacylglycerol synthetase (n-C16:1) (EC 2.7.7.41), encoded by NP_847055.1.
- CDP-1,2-dihexadec-9-enoylglycerol + L-Serine => CMP + H+ + Phosphatidylserine (dihexadec-9-enoyl, n-C16:1) in the cytosol. Phosphatidylserine syntase (n-C16:1) (EC 2.7.8.8), encoded by NP_843891.1.
- H+ + Phosphatidylserine (dihexadec-9-enoyl, n-C16:1) => CO2 + Phosphatidylethanolamine (dihexadec-9enoyl, n-C16:1) in the cytosol. Phosphatidylserine decarboxylase (n-C16:1) (EC 4.1.1.65), no gene assigned.
- H2O + 1,2-dihexadec-9-enoyl-sn-glycerol 3-phosphate => 1,2-Diacyl-sn-glycerol (dihexadec-9-enoyl, n-C16:1) + Phosphate in the cytosol. Phosphatidate phosphatase (n-C16:1), no gene assigned.
- 1,2-Diacyl-sn-glycerol (dihexadec-9-enoyl, n-C16:1) + ATP => ADP + H+ + 1,2-dihexadec-9-enoyl-sn-glycerol 3-phosphate in the cytosol. Diacylglycerol kinase (n-C16:1), encoded by NP_842870.1 or NP_846749.1.
- H+ + Octadecanoyl-ACP (n-C18:0ACP) + Phosphate => Acyl carrier protein + Octadecanoyl-phosphate (n-C18:0) in the cytosol. Acyl-(acyl carrier protein):phosphate acyltransferase (C18:0), encoded by NP_846233.1.
- Glycerol 3-phosphate + Octadecanoyl-phosphate (n-C18:0) => 1-octadecanoyl-sn-glycerol 3-phosphate + H+ + Phosphate in the cytosol. Acyl-phosphate:glycerol-3-phosphate acyltransferase (C18:0), encoded by NP_844843.1 or NP_845928.1.
- 1-octadecanoyl-sn-glycerol 3-phosphate + Octadecanoyl-ACP (n-C18:0ACP) => Acyl carrier protein + 1,2-dioctadecanoyl-sn-glycerol 3-phosphate in the cytosol. 1-octadecanoyl-sn-glycerol 3-phosphate O-acyltransferase (n-C18:0) (EC 2.3.1.51), encoded by NP_844631.1.
- CTP + H+ + 1,2-dioctadecanoyl-sn-glycerol 3-phosphate => CDP-1,2-dioctadecanoylglycerol + Diphosphate in the cytosol. CDP-diacylglycerol synthetase (n-C18:0) (EC 2.7.7.41), encoded by NP_847055.1.
- CDP-1,2-dioctadecanoylglycerol + L-Serine => CMP + H+ + Phosphatidylserine (dioctadecanoyl, n-C18:0) in the cytosol. Phosphatidylserine syntase (n-C18:0) (EC 2.7.8.8), encoded by NP_843891.1.
- H+ + Phosphatidylserine (dioctadecanoyl, n-C18:0) => CO2 + Phosphatidylethanolamine (dioctadecanoyl, n-C18:0) in the cytosol. Phosphatidylserine decarboxylase (n-C18:0) (EC 4.1.1.65), no gene assigned.
- H+ + Cis-octadec-11-enoyl-[acyl-carrier protein] (n-C18:1) + Phosphate => Acyl carrier protein + Octadecanoyl-phosphate (n-C18:1) in the cytosol. Acyl-(acyl carrier protein):phosphate acyltransferase (C18:1), encoded by NP_846233.1.
- Glycerol 3-phosphate + Octadecanoyl-phosphate (n-C18:1) => 1-octadec-11-enoyl-sn-glycerol 3-phosphate + H+ + Phosphate in the cytosol. Acyl-phosphate:glycerol-3-phosphate acyltransferase (C18:1), encoded by NP_844843.1 or NP_845928.1.
- 1-octadec-11-enoyl-sn-glycerol 3-phosphate + Cis-octadec-11-enoyl-[acyl-carrier protein] (n-C18:1) => Acyl carrier protein + 1,2-dioctadec-11-enoyl-sn-glycerol 3-phosphate in the cytosol. 1-octadec-7-enoyl-sn-glycerol 3-phosphate O-acyltransferase (n-C18:1) (EC 2.3.1.51), encoded by NP_844631.1.
- CTP + H+ + 1,2-dioctadec-11-enoyl-sn-glycerol 3-phosphate => CDP-1,2-dioctadec-11-enoylglycerol + Diphosphate in the cytosol. CDP-diacylglycerol synthetase (n-C18:1) (EC 2.7.7.41), encoded by NP_847055.1.
- CDP-1,2-dioctadec-11-enoylglycerol + Glycerol 3-phosphate => CMP + H+ + Phosphatidylglycerophosphate (dioctadec-11-enoyl, n-C18:1) in the cytosol. Phosphatidylglycerol synthase (n-C18:1) (EC 2.7.8.5), no gene assigned.
- H2O + Phosphatidylglycerophosphate (dioctadec-11-enoyl, n-C18:1) => Phosphatidylglycerol (dioctadec-11-enoyl, n-C18:1) + Phosphate in the cytosol. Phosphatidylglycerol phosphate phosphatase (n-C18:1) (EC 3.1.3.27), no gene assigned.
- CDP-1,2-dioctadec-11-enoylglycerol + L-Serine => CMP + H+ + Phosphatidylserine (dioctadec-11-enoyl, n-C18:1) in the cytosol. Phosphatidylserine syntase (n-C18:1) (EC 2.7.8.8), encoded by NP_843891.1.
- H+ + Phosphatidylserine (dioctadec-11-enoyl, n-C18:1) => CO2 + Phosphatidylethanolamine (dioctadec-11-enoyl, n-C18:1) in the cytosol. Phosphatidylserine decarboxylase (n-C18:1) (EC 4.1.1.65), no gene assigned.
- 1,2-Diacyl-sn-glycerol (ditetradec-7-enoyl, n-C14:1) + ATP => ADP + H+ + 1,2-ditetradec-7-enoyl-sn-glycerol 3-phosphate in the cytosol. Diacylglycerol kinase (n-C14:1), encoded by NP_842870.1.
- 1,2-Diacyl-sn-glycerol (dihexadecanoyl, n-C16:0) + ATP => ADP + H+ + 1,2-dihexadecanoyl-sn-glycerol 3-phosphate in the cytosol. Diacylglycerol kinase (n-C16:0) (EC 2.7.1.107), encoded by NP_842870.1 or NP_846749.1.
- 1,2-Diacyl-sn-glycerol (dioctadecanoyl, n-C18:0) + ATP => ADP + H+ + 1,2-dioctadecanoyl-sn-glycerol 3-phosphate in the cytosol. Diacylglycerol kinase (n-C18:0), encoded by NP_842870.1 or NP_846749.1.
- 1,2-Diacyl-sn-glycerol (dioctadec-11-enoyl, n-C18:1) + ATP => ADP + H+ + 1,2-dioctadec-11-enoyl-sn-glycerol 3-phosphate in the cytosol. Diacylglycerol kinase (n-C18:1), encoded by NP_842870.1 or NP_846749.1.
- 2-dodecanoyl-sn-glycerol 3-phosphate + H2O => Dodecanoate (n-C12:0) + Glycerol 3-phosphate + 2 H+ in the cytosol. Lysophospholipase L2 (2-acylglycerophosphotidate, n-C12:0) (EC 3.1.1.5), no gene assigned.
- 2-Acyl-sn-glycero-3-phosphoglycerol (n-C12:0) + ATP + Dodecanoate (n-C12:0) => AMP + Phosphatidylglycerol (didodecanoyl, n-C12:0) + Diphosphate in the cytosol. 2-acyl-glycerophospho-glycerol acyltransferase (n-C12:0), no gene assigned.
- Dodecanoyl-ACP (n-C12:0ACP) + Glycerol 3-phosphate => 1-dodecanoyl-sn-glycerol 3-phosphate + Acyl carrier protein in the cytosol. Glycerol-3-phosphate acyltransferase (C12:0) (EC 2.3.1.15), encoded by NP_846233.1.
- Glycerol 3-phosphate + Myristoyl-ACP (n-C14:0ACP) => 1-tetradecanoyl-sn-glycerol 3-phosphate + Acyl carrier protein in the cytosol. Glycerol-3-phosphate acyltransferase (C14:0) (EC 2.3.1.15), encoded by NP_846233.1.
- Glycerol 3-phosphate + Palmitoyl-ACP (n-C16:0ACP) => 1-hexadecanoyl-sn-glycerol 3-phosphate + Acyl carrier protein in the cytosol. Glycerol-3-phosphate acyltransferase (C16:0) (EC 2.3.1.15), encoded by NP_845928.1 or NP_846233.1.
- Glycerol 3-phosphate + Cis-hexadec-9-enoyl-[acyl-carrier protein] (n-C16:1) => 1-hexadec-9-enoyl-sn-glycerol 3-phosphate + Acyl carrier protein in the cytosol. Glycerol-3-phosphate acyltransferase (C16:1) (EC 2.3.1.15), encoded by NP_845928.1 or NP_846233.1.
- Glycerol 3-phosphate + Octadecanoyl-ACP (n-C18:0ACP) => 1-octadecanoyl-sn-glycerol 3-phosphate + Acyl carrier protein in the cytosol. Glycerol-3-phosphate acyltransferase (C18:0) (EC 2.3.1.15), encoded by NP_845928.1 or NP_846233.1.
- Glycerol 3-phosphate + Cis-octadec-11-enoyl-[acyl-carrier protein] (n-C18:1) => 1-octadec-11-enoyl-sn-glycerol 3-phosphate + Acyl carrier protein in the cytosol. Glycerol-3-phosphate acyltransferase (C18:1) (EC 2.3.1.15), encoded by NP_845928.1 or NP_846233.1.
- Glycerol 3-phosphate + Nicotinamide adenine dinucleotide <=> Dihydroxyacetone phosphate + H+ + Nicotinamide adenine dinucleotide - reduced in the cytosol. Glycerol-3-phosphate dehydrogenase (NAD) (EC 1.1.1.94), encoded by NP_843977.1.
- Glycerol 3-phosphate + Menaquinone 7 => Dihydroxyacetone phosphate + Menaquinol 7 in the cytosol. Glycerol 3 phosphate dehydrogenase  menaquinone 7, encoded by NP_843528.1.
- 2-tetradecanoyl-sn-glycerol 3-phosphate + H2O => Glycerol 3-phosphate + 2 H+ + Tetradecanoate (n-C14:0) in the cytosol. Lysophospholipase L2 (2-acylglycerophosphotidate, n-C14:0) (EC 3.1.1.5), no gene assigned.
- 2-Acyl-sn-glycero-3-phosphoglycerol (n-C14:0) + ATP + Tetradecanoate (n-C14:0) => AMP + Phosphatidylglycerol (ditetradecanoyl, n-C14:0) + Diphosphate in the cytosol. 2-acyl-glycerophospho-glycerol acyltransferase (n-C14:0), no gene assigned.
- 2-hexadec-9-enoyl-sn-glycerol 3-phosphate + H2O => Glycerol 3-phosphate + 2 H+ + Hexadecenoate (n-C16:1) in the cytosol. Lysophospholipase L2 (2-acylglycerophosphotidate, n-C16:1), no gene assigned.
- 2-Acyl-sn-glycero-3-phosphoglycerol (n-C16:1) + ATP + Hexadecenoate (n-C16:1) => AMP + Phosphatidylglycerol (dihexadec-9-enoyl, n-C16:1) + Diphosphate in the cytosol. 2-acyl-glycerophospho-glycerol acyltransferase (n-C16:1), no gene assigned.
- 2-Acyl-sn-glycero-3-phosphoethanolamine (n-C12:0) + H2O => Dodecanoate (n-C12:0) + Sn-Glycero-3-phosphoethanolamine + H+ in the cytosol. Lysophospholipase L2 (2-acylglycerophosphoethanolamine, n-C12:0), no gene assigned.
- Sn-Glycero-3-phosphoethanolamine + H2O => Ethanolamine + Glycerol 3-phosphate + H+ in the cytosol. Glycerophosphodiester phosphodiesterase (Glycerophosphoethanolamine) (EC 3.1.4.46), encoded by NP_843124.1 or NP_845028.1 or NP_845833.1 or NP_847773.1.
- 2-Acyl-sn-glycero-3-phosphoethanolamine (n-C14:0) + H2O => Sn-Glycero-3-phosphoethanolamine + H+ + Tetradecanoate (n-C14:0) in the cytosol. Lysophospholipase L2 (2-acylglycerophosphoethanolamine, n-C14:0), no gene assigned.
- 2-Acyl-sn-glycero-3-phosphoethanolamine (n-C16:0) + H2O => Sn-Glycero-3-phosphoethanolamine + H+ + Hexadecanoate (n-C16:0) in the cytosol. Lysophospholipase L2 (2-acylglycerophosphoethanolamine, n-C16:0) (EC 3.1.1.5), encoded by NP_847203.1.
- 2-Acyl-sn-glycero-3-phosphoglycerol (n-C16:0) + ATP + Hexadecanoate (n-C16:0) => AMP + Phosphatidylglycerol (dihexadecanoyl, n-C16:0) + Diphosphate in the cytosol. 2-acyl-glycerophospho-glycerol acyltransferase (n-C16:0), no gene assigned.
- 2-Acyl-sn-glycero-3-phosphoethanolamine (n-C16:1) + H2O => Sn-Glycero-3-phosphoethanolamine + H+ + Hexadecenoate (n-C16:1) in the cytosol. Lysophospholipase L2 (2-acylglycerophosphoethanolamine, n-C16:1), no gene assigned.
- 2-Acyl-sn-glycero-3-phosphoethanolamine (n-C18:0) + H2O => Sn-Glycero-3-phosphoethanolamine + H+ + Octadecanoate (n-C18:0) in the cytosol. Lysophospholipase L2 (2-acylglycerophosphoethanolamine, n-C18:0) (EC 3.1.1.5), encoded by NP_847203.1.
- 2-Acyl-sn-glycero-3-phosphoglycerol (n-C18:0) + ATP + Octadecanoate (n-C18:0) => AMP + Phosphatidylglycerol (dioctadecanoyl, n-C18:0) + Diphosphate in the cytosol. 2-acyl-glycerophospho-glycerol acyltransferase (n-C18:0), no gene assigned.
- 2-Acyl-sn-glycero-3-phosphoethanolamine (n-C18:1) + H2O => Sn-Glycero-3-phosphoethanolamine + H+ + Octadecenoate (n-C18:1) in the cytosol. Lysophospholipase L2 (2-acylglycerophosphoethanolamine, n-C18:1), no gene assigned.
- 2-Acyl-sn-glycero-3-phosphoglycerol (n-C18:1) + H2O => Glycerophosphoglycerol + H+ + Octadecenoate (n-C18:1) in the cytosol. Lysophospholipase L2 (2-acylglycerophosphoglycerol, n-C18:1), no gene assigned.
- Glycerophosphoglycerol + H2O => Glycerol + Glycerol 3-phosphate + H+ in the cytosol. Glycerophosphodiester phosphodiesterase (Glycerophosphoglycerol) (EC 3.1.4.46), encoded by NP_843124.1 or NP_845028.1 or NP_845833.1 or NP_847773.1.
- H2O + 1,2-ditetradec-7-enoyl-sn-glycerol 3-phosphate => 1,2-Diacyl-sn-glycerol (ditetradec-7-enoyl, n-C14:1) + Phosphate in the periplasm. Phosphatidate phosphatase (periplasmic, n-C14:1), no gene assigned.
- H2O + 1,2-dioctadecanoyl-sn-glycerol 3-phosphate => 1,2-Diacyl-sn-glycerol (dioctadecanoyl, n-C18:0) + Phosphate in the periplasm. Phosphatidate phosphatase (periplasmic, n-C18:0), no gene assigned.
- H2O + 1,2-dioctadec-11-enoyl-sn-glycerol 3-phosphate => 1,2-Diacyl-sn-glycerol (dioctadec-11-enoyl, n-C18:1) + Phosphate in the periplasm. Phosphatidate phosphatase (periplasmic, n-C18:1), no gene assigned.
- H2O + 1,2-didodecanoyl-sn-glycerol 3-phosphate => 2-dodecanoyl-sn-glycerol 3-phosphate + Dodecanoate (n-C12:0) in the periplasm. Phospholipase A1 (phosphatidate, n-C12:0) (periplasm) (EC 3.1.1.32), no gene assigned.
- H2O + 1,2-ditetradecanoyl-sn-glycerol 3-phosphate => 2-tetradecanoyl-sn-glycerol 3-phosphate + Tetradecanoate (n-C14:0) in the periplasm. Phospholipase A1 (phosphatidate, n-C14:0) (periplasm) (EC 3.1.1.32), no gene assigned.
- H2O + 1,2-dihexadec-9-enoyl-sn-glycerol 3-phosphate => 2-hexadec-9-enoyl-sn-glycerol 3-phosphate + Hexadecenoate (n-C16:1) in the periplasm. Phospholipase A1 (phosphatidate, n-C16:1) (periplasm), no gene assigned.
- H2O + Phosphatidylethanolamine (didodecanoyl, n-C12:0) => 2-Acyl-sn-glycero-3-phosphoethanolamine (n-C12:0) + Dodecanoate (n-C12:0) + H+ in the periplasm. Phospholipase A1 (phosphatidylethanolamine, n-C12:0) (periplasm), no gene assigned.
- H2O + Phosphatidylethanolamine (ditetradecanoyl, n-C14:0) => 2-Acyl-sn-glycero-3-phosphoethanolamine (n-C14:0) + H+ + Tetradecanoate (n-C14:0) in the periplasm. Phospholipase A1 (phosphatidylethanolamine, n-C14:0) (periplasm), no gene assigned.
- H2O + Phosphatidylethanolamine (ditetradec-7-enoyl, n-C14:1) => 2-Acyl-sn-glycero-3-phosphoethanolamine (n-C14:1) + H+ + Tetradecenoate (n-C14:1) in the periplasm. Phospholipase A1 (phosphatidylethanolamine, n-C14:1) (periplasm), no gene assigned.
- H2O + Phosphatidylethanolamine (dihexadecanoyl, n-C16:0) => 2-Acyl-sn-glycero-3-phosphoethanolamine (n-C16:0) + H+ + Hexadecanoate (n-C16:0) in the periplasm. Phospholipase A1 (phosphatidylethanolamine, n-C16:0) (periplasm) (EC 3.1.1.32), no gene assigned.
- H2O + Phosphatidylethanolamine (dihexadec-9enoyl, n-C16:1) => 2-Acyl-sn-glycero-3-phosphoethanolamine (n-C16:1) + H+ + Hexadecenoate (n-C16:1) in the periplasm. Phospholipase A1 (phosphatidylethanolamine, n-C16:1) (periplasm), no gene assigned.
- H2O + Phosphatidylethanolamine (dioctadecanoyl, n-C18:0) => 2-Acyl-sn-glycero-3-phosphoethanolamine (n-C18:0) + H+ + Octadecanoate (n-C18:0) in the periplasm. Phospholipase A1 (phosphatidylethanolamine, n-C18:0) (periplasm) (EC 3.1.1.32), no gene assigned.
- H2O + Phosphatidylethanolamine (dioctadec-11-enoyl, n-C18:1) => 2-Acyl-sn-glycero-3-phosphoethanolamine (n-C18:1) + H+ + Octadecenoate (n-C18:1) in the periplasm. Phospholipase A1 (phosphatidylethanolamine, n-C18:1) (periplasm), no gene assigned.
- H2O + Phosphatidylglycerol (didodecanoyl, n-C12:0) => 2-Acyl-sn-glycero-3-phosphoglycerol (n-C12:0) + Dodecanoate (n-C12:0) + H+ in the periplasm. Phospholipase A1 (phosphatidylglycerol, n-C12:0) (periplasm), no gene assigned.
- H2O + Phosphatidylglycerol (ditetradecanoyl, n-C14:0) => 2-Acyl-sn-glycero-3-phosphoglycerol (n-C14:0) + H+ + Tetradecanoate (n-C14:0) in the periplasm. Phospholipase A1 (phosphatidylglycerol, n-C14:0) (periplasm), no gene assigned.
- H2O + Phosphatidylglycerol (ditetradec-7-enoyl, n-C14:1) => 2-Acyl-sn-glycero-3-phosphoglycerol (n-C14:1) + H+ + Tetradecenoate (n-C14:1) in the periplasm. Phospholipase A1 (phosphatidylglycerol, n-C14:1) (periplasm), no gene assigned.
- H2O + Phosphatidylglycerol (dihexadecanoyl, n-C16:0) => 2-Acyl-sn-glycero-3-phosphoglycerol (n-C16:0) + H+ + Hexadecanoate (n-C16:0) in the periplasm. Phospholipase A1 (phosphatidylglycerol, n-C16:0) (periplasm), no gene assigned.
- H2O + Phosphatidylglycerol (dihexadec-9-enoyl, n-C16:1) => 2-Acyl-sn-glycero-3-phosphoglycerol (n-C16:1) + H+ + Hexadecenoate (n-C16:1) in the periplasm. Phospholipase A1 (phosphatidylglycerol, n-C16:1) (periplasm), no gene assigned.
- H2O + Phosphatidylglycerol (dioctadecanoyl, n-C18:0) => 2-Acyl-sn-glycero-3-phosphoglycerol (n-C18:0) + H+ + Octadecanoate (n-C18:0) in the periplasm. Phospholipase A1 (phosphatidylglycerol, n-C18:0) (periplasm), no gene assigned.
- H2O + Phosphatidylglycerol (dioctadec-11-enoyl, n-C18:1) => 2-Acyl-sn-glycero-3-phosphoglycerol (n-C18:1) + H+ + Octadecenoate (n-C18:1) in the periplasm. Phospholipase A1 (phosphatidylglycerol, n-C18:1) (periplasm), no gene assigned.
- H2O + 1,2-dihexadecanoyl-sn-glycerol 3-phosphate => 1-hexadecanoyl-sn-glycerol 3-phosphate + H+ + Hexadecanoate (n-C16:0) in the periplasm. Phospholipase A2 (phosphatidate, n-C16:0) (periplasm) (EC 3.1.1.4), no gene assigned.
- 1-hexadecanoyl-sn-glycerol 3-phosphate + H2O => Glycerol 3-phosphate + H+ + Hexadecanoate (n-C16:0) in the periplasm. Lysophospholipase L1 (2-acylglycerophosphotidate, n-C16:0) (periplasm) (EC 3.1.1.5), no gene assigned.

Subsystem: Glycerophospholipid metabolism